Amino sugar and nucleotide sugar metabolism - Agromyces marinus
KEGG pathway amau00520
Organism: Agromyces marinus (Prokaryotes > Bacteria > Actinomycetota > Agromyces)
Genes are placed on KEGG's reference pathway by orthology. The organism may not use every step.
Class: Metabolism > Carbohydrate metabolism

## UDP-MurNAc biosynthesis, Fru-6P => UDP-MurNAc (module M00995, complete in this genome)
Step 1: D-Fructose 6-phosphate => D-Glucosamine 6-phosphate. L-Glutamine + D-Fructose 6-phosphate <=> L-Glutamate + D-Glucosamine 6-phosphate (R00768, EC 2.6.1.16). Catalysed by glutamine---fructose-6-phosphate transaminase (isomerizing): glmS_2 (DSM26151_23210).
Step 2: D-Glucosamine 6-phosphate <=> alpha-D-Glucosamine 1-phosphate. alpha-D-Glucosamine 1-phosphate <=> D-Glucosamine 6-phosphate (R02060, EC 5.4.2.10). Catalysed by phosphoglucosamine mutase: glmM (DSM26151_23230).
Step 3: alpha-D-Glucosamine 1-phosphate => N-Acetyl-alpha-D-glucosamine 1-phosphate. Acetyl-CoA + alpha-D-Glucosamine 1-phosphate <=> CoA + N-Acetyl-alpha-D-glucosamine 1-phosphate (R05332, EC 2.3.1.157). Catalysed by bifunctional UDP-N-acetylglucosamine pyrophosphorylase / glucosamine-1-phosphate N-acetyltransferase: glmU_2 (DSM26151_20690).
Step 4: N-Acetyl-alpha-D-glucosamine 1-phosphate => UDP-N-acetyl-alpha-D-glucosamine. UTP + N-Acetyl-alpha-D-glucosamine 1-phosphate <=> Diphosphate + UDP-N-acetyl-alpha-D-glucosamine (R00416, EC 2.7.7.23). Catalysed by bifunctional UDP-N-acetylglucosamine pyrophosphorylase / glucosamine-1-phosphate N-acetyltransferase: glmU_2.
Step 5: UDP-N-acetyl-alpha-D-glucosamine => UDP-N-acetyl-3-(1-carboxyvinyl)-D-glucosamine. Phosphoenolpyruvate + UDP-N-acetyl-alpha-D-glucosamine <=> UDP-N-acetyl-3-(1-carboxyvinyl)-D-glucosamine + Orthophosphate (R00660, EC 2.5.1.7). Catalysed by UDP-N-acetylglucosamine 1-carboxyvinyltransferase: murAA (DSM26151_18170).
Step 6: UDP-N-acetyl-3-(1-carboxyvinyl)-D-glucosamine => UDP-N-acetylmuramate. UDP-N-acetylmuramate + NAD+ <=> UDP-N-acetyl-3-(1-carboxyvinyl)-D-glucosamine + NADH + H+ (R03191, EC 1.3.1.98). Catalysed by UDP-N-acetylmuramate dehydrogenase: murB (DSM26151_04410). Alternatively: UDP-N-acetylmuramate + NADP+ <=> UDP-N-acetyl-3-(1-carboxyvinyl)-D-glucosamine + NADPH + H+ (R03192, EC 1.3.1.98). Catalysed by UDP-N-acetylmuramate dehydrogenase: murB.

## UDP-Glc biosynthesis, Glc => UDP-Glc (module M00549, complete in this genome)
Step 1: alpha-D-Glucose => alpha-D-Glucose 6-phosphate. ATP + alpha-D-Glucose <=> ADP + alpha-D-Glucose 6-phosphate (R01786, EC 2.7.1.2). Catalysed by glucokinase: mak (DSM26151_22450), glkA_1 (DSM26151_00900), glkA_2 (DSM26151_12900). Alternatively: Polyphosphate + alpha-D-Glucose <=> Polyphosphate + alpha-D-Glucose 6-phosphate (R02189, EC 2.7.1.63). Catalysed by polyphosphate glucokinase: ppgK (DSM26151_14130).
Step 2: alpha-D-Glucose 6-phosphate <=> D-Glucose 1-phosphate. D-Glucose 1-phosphate <=> alpha-D-Glucose 6-phosphate (R00959, EC 5.4.2.2). Catalysed by phosphoglucomutase: pgm (DSM26151_02650).
Step 3: D-Glucose 1-phosphate <=> UDP-glucose. UTP + D-Glucose 1-phosphate <=> Diphosphate + UDP-glucose (R00289, EC 2.7.7.9). Catalysed by UTP--glucose-1-phosphate uridylyltransferase: gtaB (DSM26151_21490).

## GDP-Man biosynthesis, Fru-6P => GDP-Man (module M01000, complete in this genome)
Step 1: D-Fructose 6-phosphate <=> D-Mannose 6-phosphate. D-Mannose 6-phosphate <=> D-Fructose 6-phosphate (R00772, EC 5.3.1.8). Catalysed by mannose-6-phosphate isomerase: DSM26151_21400, manA (DSM26151_09240).
Step 2: D-Mannose 6-phosphate <=> D-Mannose 1-phosphate (R01818, EC 5.4.2.8). Catalysed by phosphomannomutase: algC (DSM26151_09350).
Step 3: D-Mannose 1-phosphate <=> GDP-mannose. GTP + D-Mannose 1-phosphate <=> Diphosphate + GDP-mannose (R00885, EC 2.7.7.13). Catalysed by mannose-1-phosphate guanylyltransferase: algA (DSM26151_08590).

## UDP-Gal biosynthesis, Gal => UDP-Gal (module M00554, complete in this genome)
Step 1: alpha-D-Galactose => alpha-D-Galactose 1-phosphate. ATP + alpha-D-Galactose <=> ADP + alpha-D-Galactose 1-phosphate (R01092, EC 2.7.1.6). Catalysed by galactokinase: galK (DSM26151_22250).
Step 2: alpha-D-Galactose 1-phosphate <=> UDP-alpha-D-galactose. UDP-glucose + alpha-D-Galactose 1-phosphate <=> D-Glucose 1-phosphate + UDP-alpha-D-galactose (R00955, EC 2.7.7.12). Catalysed by UDPglucose--hexose-1-phosphate uridylyltransferase: DSM26151_22240.

## UDP-Galf biosynthesis, UDP-Glc => UDP-Galf (module M01004, complete in this genome)
Step 1: UDP-glucose <=> UDP-alpha-D-galactose (R00291, EC 5.1.3.2). Catalysed by UDP-glucose 4-epimerase: DSM26151_07500, galE (DSM26151_09290).
Step 2: UDP-alpha-D-galactose <=> UDP-alpha-D-galactofuranose (R00505, EC 5.4.99.9). Catalysed by UDP-galactopyranose mutase: glf (DSM26151_09120).

## Further reactions
UDP-glucose => UDP-glucuronate. UDP-glucose + H2O + 2 NAD+ <=> UDP-glucuronate + 2 NADH + 2 H+ (R00286, EC 1.1.1.22). Catalysed by UDPglucose 6-dehydrogenase: rkpK (DSM26151_09220).
D-Glucosamine 6-phosphate => D-Fructose 6-phosphate. D-Glucosamine 6-phosphate + H2O <=> D-Fructose 6-phosphate + Ammonia (R00765, EC 3.5.99.6). Catalysed by glucosamine-6-phosphate deaminase: nagB (DSM26151_22440).
UDP-N-acetyl-alpha-D-glucosamine <=> UDP-N-acetyl-D-mannosamine (R00420, EC 5.1.3.14). Catalysed by UDP-N-acetylglucosamine 2-epimerase (non-hydrolysing): wbpI (DSM26151_08970).
N-Acetyl-D-glucosamine 6-phosphate => D-Glucosamine 6-phosphate. N-Acetyl-D-glucosamine 6-phosphate + H2O <=> D-Glucosamine 6-phosphate + Acetate (R02059, EC 3.5.1.25). Catalysed by N-acetylglucosamine-6-phosphate deacetylase: agaA (DSM26151_22370).
Chitobiose => N-Acetyl-D-glucosamine. Chitobiose + H2O <=> 2 N-Acetyl-D-glucosamine (R00022, EC 3.2.1.52). Catalysed by beta-N-acetylhexosaminidase: nagZ_2 (DSM26151_22460); hexosaminidase: DSM26151_22360, exoI (DSM26151_03080).
alpha-D-Glucose 6-phosphate <=> beta-D-Fructose 6-phosphate (R02740, EC 5.3.1.9). Catalysed by glucose-6-phosphate isomerase: pgi (DSM26151_21590).
alpha-D-Glucose 6-phosphate <=> D-Fructose 6-phosphate (R13199, EC 5.3.1.9). Catalysed by glucose-6-phosphate isomerase: pgi.
D-Glucose 1-phosphate <=> ADP-glucose. ATP + D-Glucose 1-phosphate <=> Diphosphate + ADP-glucose (R00948, EC 2.7.7.27). Catalysed by glucose-1-phosphate adenylyltransferase: glgC (DSM26151_15070).
UDP-L-arabinose <=> UDP-L-arabinofuranose (R09009, EC 5.4.99.9). Catalysed by UDP-galactopyranose mutase: glf.

## Other genes on the map
legI (DSM26151_22300): N,N'-diacetyllegionaminic acid synthase [K01654; EC 2.5.1.56]
wbpD (DSM26151_08940): UDP-2-acetamido-3-amino-2,3-dideoxy-D-glucuronate N-acetyltransferase [K13018; EC 2.3.1.201]
pseB (DSM26151_09080): UDP-N-acetylglucosamine 4,6-dehydratase (inverting) [K15894; EC 4.2.1.115]
arnC (DSM26151_07800): Undecaprenyl-phosphate 4-deoxy-4-formamido-L-arabinose transferase [K10012; EC 2.4.2.53]

## Compounds on the reference map, across all species
UDP-glucose; D-Glucose; UDP-N-acetyl-alpha-D-glucosamine; UDP-alpha-D-galactose; D-Fructose 6-phosphate; D-Fructose; GDP-mannose; D-Glucose 1-phosphate; CMP-N-acetylneuraminate; N-Acetyl-D-glucosamine; D-Mannose; UDP-glucuronate; D-Xylose; UDP-D-xylose; D-Glucuronate; UDP-N-acetyl-D-galactosamine; D-Arabinose; L-Arabinose; alpha-D-Glucose; N-Acetylneuraminate; D-Mannose 6-phosphate; GDP-L-fucose; D-Glucosamine; D-Galacturonate; D-Glucosamine 6-phosphate; N-Acetyl-D-glucosamine 6-phosphate; GDP-glucose; alpha-D-Galactose 1-phosphate; Chitin; ADP-glucose; CDP-glucose; UDP-D-galacturonate; D-Mannose 1-phosphate; N-Acetyl-D-mannosamine; alpha-D-Glucose 6-phosphate; Pectin; Chitosan; UDP-L-arabinose; GDP-D-mannuronate; alpha-D-Galactose; Ferricytochrome b5; Ferrocytochrome b5; L-Fucose; UDP-N-acetylmuramate; N-Acetyl-D-galactosamine; UDP-N-acetyl-D-mannosamine; CDP-4-dehydro-6-deoxy-D-glucose; GDP-4-dehydro-6-deoxy-D-mannose; UDP-apiose; Chitobiose; CDP-abequose; UDP-L-rhamnose; GDP-L-galactose; 1,4-beta-D-Xylan; Arabinan; N-Acetylmuramate; GDP-6-deoxy-D-talose; L-Fucose 1-phosphate; GDP-6-deoxy-D-mannose; N-Glycoloyl-neuraminate; CDP-3,6-dideoxy-D-glucose; CDP-3,6-dideoxy-D-mannose; CMP-N-glycoloylneuraminate; UDP-alpha-D-galactofuranose; beta-L-Arabinose 1-phosphate; 1-Phospho-alpha-D-galacturonate; UDP-4-dehydro-6-deoxy-D-glucose; N-Acetyl-D-mannosamine 6-phosphate; CDP-4-dehydro-3,6-dideoxy-D-glucose; N-Acetyl-alpha-D-glucosamine 1-phosphate; UDP-N-acetyl-2-amino-2-deoxy-D-glucuronate; UDP-2-acetamido-4-dehydro-2,6-dideoxyglucose; UDP-2-acetamido-4-amino-2,4,6-trideoxy-alpha-D-glucose; UDP-N-acetyl-3-(1-carboxyvinyl)-D-glucosamine; D-Glucuronate 1-phosphate; D-Glucosaminide; alpha-D-Glucosamine 1-phosphate; UDP-N-acetyl-D-mannosaminouronate; N-Acetylneuraminate 9-phosphate; D-Galactosamine 6-phosphate; UDP-6-sulfoquinovose; UDP-N-acetyl-D-galactosaminuronic acid; GDP-L-gulose; UDP-L-Ara4N; UDP-L-Ara4FN; UDP-L-Ara4O; Undecaprenyl phosphate alpha-L-Ara4FN; Undecaprenyl phosphate alpha-L-Ara4N; alpha-D-Arabinopyranose 1-phosphate; N-Acetylmuramic acid 6-phosphate; GDP-D-arabinopyranose; CDP-4-dehydro-3,6-dideoxy-D-glucose epimer; CDP-ascarylose; UDP-4-keto-rhamnose; N-Acetyl-alpha-D-galactosamine 1-phosphate; UDP-L-arabinofuranose; UDP-2,3-diacetamido-2,3-dideoxy-alpha-D-glucuronate; UDP-2,3-diacetamido-2,3-dideoxy-alpha-D-mannuronate; 1,6-Anhydro-N-acetyl-beta-muramate; UDP-2-acetamido-2,6-dideoxy-beta-L-arabino-hexos-4-ulose; UDP-4-amino-4,6-dideoxy-N-acetyl-beta-L-altrosamine; UDP-2,4-bis(acetamido)-2,4,6-trideoxy-beta-L-altropyranose; 2,4-Bis(acetamido)-2,4,6-trideoxy-beta-L-altropyranose; Pseudaminic acid; CMP-pseudaminic acid; UDP-N,N'-diacetylbacillosamine; UDP-2-acetamido-3-amino-2,3-dideoxy-alpha-D-glucuronate; UDP-2-acetamido-2-deoxy-alpha-D-ribo-hex-3-uluronate; N,N'-Diacetyllegionaminate; CMP-N,N'-diacetyllegionaminate; 2,4-Diacetamido-2,4,6-trideoxy-D-mannopyranose; GDP-4-amino-4,6-dideoxy-alpha-D-mannose; GDP-4-acetamido-4,6-dideoxy-alpha-D-mannose; 3-Deoxy-D-glycero-D-galacto-non-2-ulopyranosonate; N-Acetylmuramic acid alpha-1-phosphate; 3-Deoxy-D-glycero-D-galacto-non-2-ulopyranosonate 9-phosphate; CMP-3-deoxy-D-glycero-D-galacto-non-2-ulopyranosonate; alpha-D-Galactosamine 1-phosphate

## Modules complete in this genome
UDP-Glc biosynthesis, Glc => UDP-Glc (M00549)
UDP-Gal biosynthesis, Gal => UDP-Gal (M00554)
UDP-GlcNAc biosynthesis, prokaryotes, Fru-6P => UDP-GlcNAc (M00909)
UDP-MurNAc biosynthesis, Fru-6P => UDP-MurNAc (M00995)
UDP-Galf biosynthesis, UDP-Glc => UDP-Galf (M01004)
GDP-Man biosynthesis, Fru-6P => GDP-Man (M01000)

## Related pathways
Glycolysis / Gluconeogenesis; Pentose and glucuronate interconversions; Fructose and mannose metabolism; Galactose metabolism; Ascorbate and aldarate metabolism; Starch and sucrose metabolism; Polyketide sugar unit biosynthesis; Acarbose and validamycin biosynthesis; Peptidoglycan biosynthesis
